GDP-alpha-D-mannose biosynthesis in Eimeria brunetti

Class: Nucleotide-sugar biosynthesis. Proteins placed by automatic annotation (unreviewed entries).

Other members. Genes: EBH_0082000 (U6LIP0)
